Organism: Marinobacterium aestuarii. Proteins placed by automatic annotation (unreviewed entries).

Sub-pathway: (S)-tetrahydrodipicolinate from L-aspartate
Step 1 of 4: aspartate kinase (EC 2.7.2.4). Genes: A8C75_03455 (A0A1A9EU08)
  L-aspartate + ATP = 4-phospho-L-aspartate + ADP [RHEA:23776]
Step 2 of 4: aspartate-semialdehyde dehydrogenase (EC 1.2.1.11). Genes: asd (A8C75_12840, A0A1A9EZU8), asd (A8C75_12835, A0A1A9F0G6)
  L-aspartate 4-semialdehyde + phosphate + NADP(+) = 4-phospho-L-aspartate + NADPH + H(+) [RHEA:24284]
Step 3 of 4: 4-hydroxy-tetrahydrodipicolinate synthase (EC 4.3.3.7). Genes: dapA (A8C75_07835, A0A1A9EXL6)
  L-aspartate 4-semialdehyde + pyruvate = (2S,4S)-4-hydroxy-2,3,4,5-tetrahydrodipicolinate + H2O + H(+) [RHEA:34171]
Step 4 of 4: 4-hydroxy-tetrahydrodipicolinate reductase (EC 1.17.1.8). Genes: dapB (A8C75_02390, A0A1A9EV42)
  (S)-2,3,4,5-tetrahydrodipicolinate + NADP(+) + H2O = (2S,4S)-4-hydroxy-2,3,4,5-tetrahydrodipicolinate + NADPH + H(+) [RHEA:35331]
  (S)-2,3,4,5-tetrahydrodipicolinate + NAD(+) + H2O = (2S,4S)-4-hydroxy-2,3,4,5-tetrahydrodipicolinate + NADH + H(+) [RHEA:35323]

Sub-pathway: LL-2,6-diaminopimelate from (S)-tetrahydrodipicolinate (succinylase route)
Step 1 of 3: 2,3,4,5-tetrahydropyridine-2,6-dicarboxylate N-succinyltransferase (EC 2.3.1.117). Genes: dapD (A8C75_18405, A0A1A9F2C5)
  (S)-2,3,4,5-tetrahydrodipicolinate + succinyl-CoA + H2O = (S)-2-succinylamino-6-oxoheptanedioate + CoA [RHEA:17325]
Step 3 of 3: succinyl-diaminopimelate desuccinylase (EC 3.5.1.18). Genes: dapE (A8C75_18410, A0A1A9F3D9)
  N-succinyl-(2S,6S)-2,6-diaminopimelate + H2O = (2S,6S)-2,6-diaminopimelate + succinate [RHEA:22608]

Sub-pathway: DL-2,6-diaminopimelate from LL-2,6-diaminopimelate
Step 1 of 1: diaminopimelate epimerase (EC 5.1.1.7). Genes: dapF (A8C75_01345, A0A1A9ETK1)
  (2S,6S)-2,6-diaminopimelate = meso-2,6-diaminopimelate [RHEA:15393]

Sub-pathway: L-lysine from DL-2,6-diaminopimelate
Step 1 of 1: diaminopimelate decarboxylase (EC 4.1.1.20). Genes: lysA (A8C75_01340, A0A1A9ETM5)
  meso-2,6-diaminopimelate + H(+) = L-lysine + CO2 [RHEA:15101]

Pathway: L-lysine biosynthesis via DAP pathway (amino-acid biosynthesis) in Marinobacterium aestuarii.
